Iron-sulfur cluster biosynthesis in Hungatella effluvii

Class: Cofactor biosynthesis. Proteins placed by automatic annotation (unreviewed entries).

Member: cysteine desulfurase (EC 2.8.1.7). Genes: iscS (DFR60_101652, A0A2V3YDZ8)
  (sulfur carrier)-H + L-cysteine = (sulfur carrier)-SH + L-alanine [RHEA:43892]
